Pyridoxal 5'-phosphate salvage in Naumannella cuiyingiana

Class: Cofactor metabolism. Proteins placed by automatic annotation (unreviewed entries).

Sub-pathway: pyridoxal 5'-phosphate from pyridoxine 5'-phosphate
Step 1 of 1: pyridoxal 5'-phosphate synthase (EC 1.4.3.5). Genes: pdxH (GGQ54_002234, A0A7Z0ILI1)
  pyridoxine 5'-phosphate + O2 = pyridoxal 5'-phosphate + H2O2 [RHEA:15149]
  pyridoxamine 5'-phosphate + O2 + H2O = pyridoxal 5'-phosphate + H2O2 + NH4(+) [RHEA:15817]
